Organism: Actinomadura kijaniata. Proteins placed by automatic annotation (unreviewed entries).

Sub-pathway: isopentenyl diphosphate from 1-deoxy-D-xylulose 5-phosphate
Step 1 of 6: 1-deoxy-D-xylulose-5-phosphate reductoisomerase (EC 1.1.1.267). Genes: dxr (HNR61_001049, A0A7W3QJK0)
  2-C-methyl-D-erythritol 4-phosphate + NADP(+) = 1-deoxy-D-xylulose 5-phosphate + NADPH + H(+) [RHEA:13717]
Step 2 of 6: 2-C-methyl-D-erythritol 4-phosphate cytidylyltransferase (EC 2.7.7.60). Genes: ispD (HNR61_006280, A0A7W3LUN0)
  2-C-methyl-D-erythritol 4-phosphate + CTP + H(+) = 4-CDP-2-C-methyl-D-erythritol + diphosphate [RHEA:13429]
Step 3 of 6: 4-(cytidine 5'-diphospho)-2-C-methyl-D-erythritol kinase (EC 2.7.1.148). Genes: ispE (HNR61_008846, A0A7W3LZE0)
  4-CDP-2-C-methyl-D-erythritol + ATP = 4-CDP-2-C-methyl-D-erythritol 2-phosphate + ADP + H(+) [RHEA:18437]
Step 4 of 6: 2-C-methyl-D-erythritol 2,4-cyclodiphosphate synthase (EC 4.6.1.12). Genes: ispF (HNR61_007346, A0A7W3LWM0)
  4-CDP-2-C-methyl-D-erythritol 2-phosphate = 2-C-methyl-D-erythritol 2,4-cyclic diphosphate + CMP [RHEA:23864]
Step 5 of 6: (E)-4-hydroxy-3-methylbut-2-enyl-diphosphate synthase (flavodoxin) (EC 1.17.7.3). Genes: ispG (HNR61_001051, A0A7W3QJZ3)
  (2E)-4-hydroxy-3-methylbut-2-enyl diphosphate + oxidized [flavodoxin] + H2O + 2 H(+) = 2-C-methyl-D-erythritol 2,4-cyclic diphosphate + reduced [flavodoxin] [RHEA:43604]
Step 6 of 6: 4-hydroxy-3-methylbut-2-enyl diphosphate reductase (EC 1.17.7.4). Genes: ispH (HNR61_000105, A0A7W3QIQ3)
  dimethylallyl diphosphate + 2 oxidized [2Fe-2S]-[ferredoxin] + H2O = (2E)-4-hydroxy-3-methylbut-2-enyl diphosphate + 2 reduced [2Fe-2S]-[ferredoxin] + 2 H(+) [RHEA:24825]
  isopentenyl diphosphate + 2 oxidized [2Fe-2S]-[ferredoxin] + H2O = (2E)-4-hydroxy-3-methylbut-2-enyl diphosphate + 2 reduced [2Fe-2S]-[ferredoxin] + 2 H(+) [RHEA:24488]

Pathway: isopentenyl diphosphate biosynthesis via DXP pathway (isoprenoid biosynthesis) in Actinomadura kijaniata.
